7,8-dihydroneopterin triphosphate biosynthesis in Pseudovibrio denitrificans

Class: Cofactor biosynthesis. Proteins placed by automatic annotation (unreviewed entries).

Sub-pathway: 7,8-dihydroneopterin triphosphate from GTP
Step 1 of 1: GTP cyclohydrolase I (EC 3.5.4.16). Genes: folE (SAMN05444141_102591, A0A1I6ZT91), folE (SAMN05444141_103230, A0A1I7ANF5)
  GTP + H2O = 7,8-dihydroneopterin 3'-triphosphate + formate + H(+) [RHEA:17473]
